Organism: Mongoliitalea daihaiensis X100-76, genome GCF_021596945.1 (Bacteroidota); 4 of 8 orthologous groups of one pathway present.

- UbiE, Ubiquinone/menaquinone biosynthesis C-methylase UbiE/MenG (COG2226): IPZ59_RS03625 (WP_236138522.1, 273 aa), IPZ59_RS07730 (WP_236139294.1, 209 aa), IPZ59_RS08575 (WP_236139447.1, 254 aa), IPZ59_RS08780 (WP_236139485.1, 240 aa)
- CypX, Cytochrome P450 (COG2124; EC 1.14.14.46): IPZ59_RS19490 (WP_236137711.1, 395 aa), IPZ59_RS19525 (WP_236137717.1, 414 aa)
- BioF, 7-keto-8-aminopelargonate synthetase (COG0156; EC 2.3.1.47): IPZ59_RS04075 (WP_236138607.1, 358 aa), IPZ59_RS18185 (WP_236137469.1, 398 aa), IPZ59_RS18485 (WP_236137519.1, 416 aa)
- BirA2, Biotin-protein ligase (COG0340; EC 6.3.4.15): IPZ59_RS19945 (WP_236137788.1, 252 aa)
Not found in this genome: BioW (COG1424), BioA (COG0161), BioD (COG0132), BioB (COG0502)

Pathway or system: Biotin biosynthesis.
